Type IVB secretion/DNA transfer system in Cetobacterium somerae CS2105-BJ

Genome GCF_022430525.1 (Fusobacteriota); 1 of 7 orthologous groups present.

- DotG, Type IVB secretion/DNA transfer system protein DotG/IcmE, contains pentapeptide repeats (COG1357): MKD34_RS04635 (WP_240218398.1, 186 aa)
Not found in this genome: DotC (COG6034), DotD (COG6035), DotE (COG6036), DotF (COG6037), DotH (COG6038), DotN (COG6039)
